EMBL GEMs Fontibacillus panacisegetis DSM 28129: Cysteine Metabolism
Organism: Fontibacillus panacisegetis DSM 28129
13 reactions and 13 genes.
The model file names no subsystems; reactions are grouped by the subsystem or pathway that their identifiers have in BiGG, VMH, KEGG or MetaCyc, so a group may be only a fragment of its pathway.

1. Alanyl aminopeptidase (cys-gly) (AMPTASECG), EC 3.4.13.18
   Cys-Gly + H2O → L-Cysteine + Glycine  (cytosol)
   Genes: WP_091233115.1

2. Cysteine synthase  Thiosulfate (AHSERL4), EC 2.5.1.47, 2.5.1.49, 4.2.99.8
   O-Acetyl-L-serine + Reduced thioredoxin + Thiosulfate ⇌ Acetate + L-Cysteine + H+ + Sulfite + Oxidized thioredoxin  (cytosol)
   Genes: WP_091234800.1

3. Cysteine Desulfhydrase (CYSDS), EC 4.4.1.8
   L-Cysteine + H2O → Hydrogen sulfide + Ammonium + Pyruvate  (cytosol)
   Genes: WP_091232200.1

4. Cysteine synthase (CYSS), EC 2.5.1.65
   O-Acetyl-L-serine + Hydrogen sulfide → Acetate + L-Cysteine + H+  (cytosol)
   Genes: WP_091232109.1 or WP_091233743.1 or WP_091234800.1

5. Cysteine desulfurase (CYSDSF)
   L-Cysteine → L-Alanine + Sulfur  (cytosol)
   Genes: WP_091233115.1

6. Cysteine transaminase (CYSTA), EC 2.6.1.3
   2-Oxoglutarate + L-Cysteine ⇌ L-Glutamate + Mercaptopyruvate  (cytosol)
   Genes: WP_091230442.1

7. Cysteine synthase (CYSS_2), EC 2.5.1.47, 2.5.1.65
   O-Acetyl-L-serine + Hydrogen sulfide → Acetate + L-Cysteine  (cytosol)
   Genes: WP_091234800.1

8. Sulfate adenyltransferase (SADT2), EC 2.7.7.4
   ATP + GTP + H2O + Sulfate → Adenosine 5'-phosphosulfate + GDP + Phosphate + Diphosphate  (cytosol)
   Genes: WP_091234489.1

9. Adenylyl-sulfate kinase (ADSK), EC 2.7.1.25
   Adenosine 5'-phosphosulfate + ATP → ADP + H+ + 3'-Phosphoadenylyl sulfate  (cytosol)
   Genes: WP_091229808.1 or WP_091234596.1

10. Phosphoadenylyl-sulfate reductase (thioredoxin) (PAPSR), EC 1.8.4.8
   3'-Phosphoadenylyl sulfate + Reduced thioredoxin → 2 H+ + Adenosine 3',5'-bisphosphate + Sulfite + Oxidized thioredoxin  (cytosol)
   Genes: WP_091227981.1 or WP_091234586.1

11. 3',5'-bisphosphate nucleotidase (BPNT), EC 3.1.3.7
   H2O + Adenosine 3',5'-bisphosphate → AMP + Phosphate  (cytosol)

12. Serine O-acetyltransferase (SERAT), EC 2.3.1.30
   Acetyl-CoA + L-Serine ⇌ O-Acetyl-L-serine + CoA  (cytosol)
   Genes: WP_091234424.1

13. O-acetyl-L-serine sulfhydrylase (SLCYSS), EC 2.5.1.47
   O-Acetyl-L-serine + Thiosulfate → Acetate + S-Sulfo-L-cysteine  (cytosol)
   Genes: WP_091226318.1 or WP_091232200.1 or WP_091234800.1